Biotin biosynthesis in Chlamydomonas eustigma

Class: Cofactor biosynthesis. Proteins placed by automatic annotation (unreviewed entries).

Other members. Genes: CEUSTIGMA_g3599.t1 (A0A250WZE5)
